# Starch and sucrose metabolism - Nonomuraea fuscirosea
KEGG pathway nfs00500
Organism: Nonomuraea fuscirosea (Prokaryotes > Bacteria > Actinomycetota > Nonomuraea)
Projected from a reference pathway through KEGG orthologs, so not all of it need apply to this organism.
Class: Metabolism > Carbohydrate metabolism

## Trehalose biosynthesis, D-glucose-1P => trehalose (module M00565, partly present)
1) D-Glucose 1-phosphate => ADP-glucose. ATP + D-Glucose 1-phosphate <=> Diphosphate + ADP-glucose (R00948, EC 2.7.7.27). Catalysed by glucose-1-phosphate adenylyltransferase: glgC (OIE67_10665).
2) ADP-glucose => Amylose. Reaction R02421. No gene is listed for this step.
3) Amylose <=> Starch (R02110, EC 2.4.1.18). Catalysed by 1,4-alpha-glucan branching enzyme: glgB (OIE67_00660).
4) Starch => Maltodextrin. Starch + n H2O <=> (n+1) Maltodextrin (R11261, EC 3.2.1.68). Catalysed by isoamylase: glgX (OIE67_07965), OIE67_13885, glgX (OIE67_38075).
5) Maltodextrin <=> 1-alpha-D-[(1->4)-alpha-D-Glucosyl](n-1)-alpha-D-glucopyranoside (R01824, EC 5.4.99.15). Catalysed by (1->4)-alpha-D-glucan 1-alpha-D-glucosylmutase: treY (OIE67_38070).
6) 1-alpha-D-[(1->4)-alpha-D-Glucosyl](n-1)-alpha-D-glucopyranoside => alpha,alpha-Trehalose. 1-alpha-D-[(1->4)-alpha-D-Glucosyl](n-1)-alpha-D-glucopyranoside + H2O <=> alpha,alpha-Trehalose + Maltodextrin (R11256, EC 3.2.1.141). Catalysed by maltooligosyltrehalose trehalohydrolase: treZ (OIE67_38065).

## Glycogen degradation, glycogen => glucose-6P (module M00855, partly present)
1) Starch => D-Glucose 1-phosphate. Starch + Orthophosphate <=> Amylose + D-Glucose 1-phosphate (R02111, EC 2.4.1.1). Catalysed by glycogen phosphorylase: glgP (OIE67_00690).
2) D-Glucose 1-phosphate <=> D-Glucose 6-phosphate (R08639, EC 5.4.2.2). Catalysed by phosphoglucomutase: pgm (OIE67_11580).

## Further reactions
- D-Glucose 1-phosphate => UDP-glucose. UTP + D-Glucose 1-phosphate <=> Diphosphate + UDP-glucose (R00289, EC 2.7.7.9). Catalysed by UTP--glucose-1-phosphate uridylyltransferase: OIE67_08705, galU (OIE67_53435).
- D-Glucose 1-phosphate => CDP-glucose. CTP + D-Glucose 1-phosphate <=> Diphosphate + CDP-glucose (R00956, EC 2.7.7.33). Catalysed by glucose-1-phosphate cytidylyltransferase: OIE67_44840.
- D-Glucose => D-Glucose 6-phosphate. ATP + D-Glucose <=> ADP + D-Glucose 6-phosphate (R00299, EC 2.7.1.2). Catalysed by glucokinase: glk (OIE67_25865); glucokinase: OIE67_06795, OIE67_09350, OIE67_28830, OIE67_31780, OIE67_38405, OIE67_41535, OIE67_54225.
- alpha,alpha-Trehalose => D-Glucose. alpha,alpha-Trehalose + H2O <=> 2 D-Glucose (R00010, EC 3.2.1.28). Catalysed by alpha,alpha-trehalase: OIE67_50420.
- D-Glucose 6-phosphate <=> D-Fructose 6-phosphate (R00771, EC 5.3.1.9). Catalysed by glucose-6-phosphate isomerase: OIE67_12435, pgi (OIE67_24740).
- UDP-glucose + D-Glucose 6-phosphate => alpha,alpha'-Trehalose 6-phosphate. UDP-glucose + alpha-D-Glucose 6-phosphate <=> UDP + alpha,alpha'-Trehalose 6-phosphate (R02737, EC 2.4.1.15). Catalysed by trehalose 6-phosphate synthase: OIE67_07435, OIE67_51725.
- alpha,alpha'-Trehalose 6-phosphate => alpha,alpha-Trehalose. alpha,alpha'-Trehalose 6-phosphate + H2O <=> alpha,alpha-Trehalose + Orthophosphate (R02778, EC 3.1.3.12). Catalysed by trehalose 6-phosphate phosphatase: otsB (OIE67_51710).
- alpha,alpha-Trehalose => alpha,alpha'-Trehalose 6-phosphate. alpha,alpha-Trehalose + Protein N(pi)-phospho-L-histidine <=> alpha,alpha'-Trehalose 6-phosphate + Protein histidine (R02780, EC 2.7.1.201). Catalysed by sugar PTS system EIIA component: OIE67_40155.
- D-Glucose 1-phosphate + ADP-glucose => alpha-Maltose 1-phosphate. ADP-glucose + D-Glucose 1-phosphate <=> ADP + alpha-Maltose 1-phosphate (R11530, EC 2.4.1.342). Catalysed by alpha-maltose-1-phosphate synthase: glgA (OIE67_10670).
- alpha-Maltose 1-phosphate => Amylose. alpha-Maltose 1-phosphate + Amylose(n) <=> Orthophosphate + Amylose(n+2) (R09994, EC 2.4.99.16). Catalysed by starch synthase (maltosyl-transferring): OIE67_00685.
- Cellobiose => D-Glucose. Cellobiose + H2O <=> 2 D-Glucose (R00306, EC 3.2.1.21). Catalysed by beta-glucosidase: OIE67_32725, OIE67_41055, OIE67_41215; beta-glucosidase: OIE67_01550, OIE67_12815, OIE67_26135, OIE67_38225.
- 6-Phospho-beta-D-glucosyl-(1,4)-D-glucose => D-Glucose 6-phosphate + D-Glucose. 6-Phospho-beta-D-glucosyl-(1,4)-D-glucose + H2O <=> D-Glucose + D-Glucose 6-phosphate (R00839, EC 3.2.1.86). Catalysed by 6-phospho-beta-glucosidase: OIE67_24260.
- Cellulose => Cellodextrin. Cellulose + H2O <=> Cellulose + Cellodextrin (R11307, EC 3.2.1.4). Catalysed by endoglucanase: OIE67_11395, OIE67_31545, OIE67_45650, OIE67_48535, OIE67_49595.
- Cellodextrin => Cellobiose + D-Glucose. Cellodextrin + (n-2) H2O <=> (n-2) D-Glucose + Cellobiose (R02887, EC 3.2.1.21). Catalysed by beta-glucosidase: OIE67_32725, OIE67_41055, OIE67_41215; beta-glucosidase: OIE67_01550, OIE67_12815, OIE67_26135, OIE67_38225.
- Cellodextrin <=> Cellobiose (R11308, EC 3.2.1.4). Catalysed by endoglucanase: OIE67_11395, OIE67_31545, OIE67_45650, OIE67_48535, OIE67_49595.
- Starch <=> Dextrin + Maltose (R02112, EC 3.2.1.1, 3.2.1.133). Catalysed by cyclomaltodextrinase / maltogenic alpha-amylase / neopullulanase: OIE67_52880; maltose alpha-D-glucosyltransferase / alpha-amylase: treS (OIE67_00680), treS (OIE67_37990).
- Maltose => D-Glucose. Maltose + H2O <=> 2 D-Glucose (R00028, EC 3.2.1.20). Catalysed by alpha-glucosidase: OIE67_05200, OIE67_26020, OIE67_26370, OIE67_38250.
- Maltose <=> alpha,alpha-Trehalose (R01557, EC 5.4.99.16). Catalysed by maltose alpha-D-glucosyltransferase / alpha-amylase: treS.
- Maltose => Maltose 6'-phosphate. Protein N(pi)-phospho-L-histidine + Maltose <=> Protein histidine + Maltose 6'-phosphate (R04111, EC 2.7.1.208). Catalysed by sugar PTS system EIIA component: OIE67_40155.
- Maltose => alpha-Maltose 1-phosphate. ATP + Maltose <=> ADP + alpha-Maltose 1-phosphate (R09945, EC 2.7.1.175). Catalysed by maltokinase: OIE67_00675, OIE67_37210.
- Cyclomaltodextrin => Maltodextrin. Cyclomaltodextrin + H2O <=> Maltodextrin (R03122, EC 3.2.1.54). Catalysed by cyclomaltodextrinase / maltogenic alpha-amylase / neopullulanase: OIE67_52880.
- Maltodextrin => Maltose. Maltodextrin + H2O <=> Maltose (R11262, EC 3.2.1.1, 3.2.1.133). Catalysed by cyclomaltodextrinase / maltogenic alpha-amylase / neopullulanase: OIE67_52880; maltose alpha-D-glucosyltransferase / alpha-amylase: treS.
- Sucrose => D-Glucose + D-Fructose. Sucrose + H2O <=> D-Fructose + D-Glucose (R00801, EC 3.2.1.20). Catalysed by alpha-glucosidase: OIE67_05200, OIE67_26020, OIE67_26370, OIE67_38250.
- D-Fructose => D-Fructose 6-phosphate. ATP + D-Fructose <=> ADP + D-Fructose 6-phosphate (R00760, EC 2.7.1.4). Catalysed by fructokinase: OIE67_25170.
- Sucrose => Levan + D-Glucose. D-Glucose + Levan <=> Sucrose + Levan (R05140, EC 2.4.1.10). Catalysed by levansucrase: OIE67_16660.
- beta-D-Glucoside => D-Glucose. beta-D-Glucoside + H2O <=> D-Glucose + ROH (R03527, EC 3.2.1.21). Catalysed by beta-glucosidase: OIE67_32725, OIE67_41055, OIE67_41215; beta-glucosidase: OIE67_01550, OIE67_12815, OIE67_26135, OIE67_38225.
